Pathway: Alanine, aspartate and glutamate metabolism - Iamia sp. SCSIO 61187
KEGG pathway iam00250
Organism: Iamia sp. SCSIO 61187 (Prokaryotes > Bacteria > Actinomycetota > Iamia)
Projected from a reference pathway through KEGG orthologs, so not all of it need apply to this organism.
Class: Metabolism > Amino acid metabolism

[GABA (gamma-Aminobutyrate) shunt (module M00027, partly present)]
1) L-Glutamate => 4-Aminobutanoate. Reaction R00261. No gene is listed for this step.
2) 4-Aminobutanoate <=> Succinate semialdehyde. 4-Aminobutanoate + 2-Oxoglutarate <=> Succinate semialdehyde + L-Glutamate (R01648, EC 2.6.1.19). Catalysed by 4-aminobutyrate aminotransferase / (S)-3-amino-2-methylpropionate transaminase / 5-aminovalerate transaminase: gabT (HC251_15595).
3) Succinate semialdehyde => Succinate. Succinate semialdehyde + NAD+ + H2O <=> Succinate + NADH + H+ (R00713, EC 1.2.1.16). Catalysed by succinate-semialdehyde dehydrogenase / glutarate-semialdehyde dehydrogenase: HC251_13120. Alternatively: Succinate semialdehyde + NADP+ + H2O <=> Succinate + NADPH + H+ (R00714, EC 1.2.1.16, 1.2.1.79). Catalysed by succinate-semialdehyde dehydrogenase / glutarate-semialdehyde dehydrogenase: HC251_13120.

[Further reactions]
- L-Glutamate <=> Ammonia + 2-Oxoglutarate. L-Glutamate + NAD+ + H2O <=> 2-Oxoglutarate + Ammonia + NADH + H+ (R00243, EC 1.4.1.2). Catalysed by glutamate dehydrogenase: HC251_15380.
- L-Glutamate <=> Ammonia + 2-Oxoglutarate. L-Glutamate + NADP+ + H2O <=> 2-Oxoglutarate + Ammonia + NADPH + H+ (R00248, EC 1.4.1.13, 1.4.1.4). Catalysed by glutamate dehydrogenase (NADP+): gdhA (HC251_12655); glutamate synthase (NADPH) large chain: gltB (HC251_11695); glutamate synthase (NADPH) small chain: HC251_11690.
- L-Glutamine + 2-Oxoglutarate => L-Glutamate. 2 L-Glutamate + NADP+ <=> L-Glutamine + 2-Oxoglutarate + NADPH + H+ (R00114, EC 1.4.1.13). Catalysed by glutamate synthase (NADPH) large chain: gltB; glutamate synthase (NADPH) small chain: HC251_11690.
- L-Glutamate => L-Glutamine. ATP + L-Glutamate + Ammonia <=> ADP + Orthophosphate + L-Glutamine (R00253, EC 6.3.1.2). Catalysed by glutamine synthetase: HC251_10775, glnA (HC251_21305), HC251_21310, glnA (HC251_21315).
- L-Glutamine => Ammonia + L-Glutamate. L-Glutamine + H2O <=> L-Glutamate + Ammonia (R00256, EC 3.5.1.2, 6.3.5.5). Catalysed by carbamoyl-phosphate synthase large subunit: carB (HC251_12020); carbamoyl-phosphate synthase small subunit: carA (HC251_12025); phosphoribosylformylglycinamidine synthase subunit PurQ / glutaminase: purQ (HC251_01415).
- L-Glutamine => Carbamoyl phosphate. 2 ATP + L-Glutamine + HCO3- + H2O <=> 2 ADP + Orthophosphate + L-Glutamate + Carbamoyl phosphate (R00575, EC 6.3.5.5). Catalysed by carbamoyl-phosphate synthase large subunit: carB; carbamoyl-phosphate synthase small subunit: carA.
- 2-Oxoglutaramate => 2-Oxoglutarate. 2-Oxoglutaramate + H2O <=> 2-Oxoglutarate + Ammonia (R00269, EC 3.5.1.3). Catalysed by omega-amidase: HC251_02440.
- L-Glutamine => D-Glucosamine 6-phosphate. L-Glutamine + D-Fructose 6-phosphate <=> L-Glutamate + D-Glucosamine 6-phosphate (R00768, EC 2.6.1.16). Catalysed by glutamine---fructose-6-phosphate transaminase (isomerizing): glmS (HC251_01840), HC251_03585.
- L-Glutamine => 5-Phosphoribosylamine. 5-Phosphoribosylamine + Diphosphate + L-Glutamate <=> L-Glutamine + 5-Phospho-alpha-D-ribose 1-diphosphate + H2O (R01072, EC 2.4.2.14). Catalysed by amidophosphoribosyltransferase: purF (HC251_01430).
- (S)-1-Pyrroline-5-carboxylate <=> L-Glutamate. (S)-1-Pyrroline-5-carboxylate + NAD+ + 2 H2O <=> L-Glutamate + NADH + H+ (R00707, EC 1.2.1.88). Catalysed by RHH-type transcriptional regulator, proline utilization regulon repressor / proline dehydrogenase / delta 1-pyrroline-5-carboxylate dehydrogenase: HC251_07550.
- (S)-1-Pyrroline-5-carboxylate <=> L-Glutamate. (S)-1-Pyrroline-5-carboxylate + NADP+ + 2 H2O <=> L-Glutamate + NADPH + H+ (R00708, EC 1.2.1.88). Catalysed by RHH-type transcriptional regulator, proline utilization regulon repressor / proline dehydrogenase / delta 1-pyrroline-5-carboxylate dehydrogenase: HC251_07550.
- Pyruvate => L-Alanine. L-Alanine + NAD+ + H2O <=> Pyruvate + Ammonia + NADH + H+ (R00396, EC 1.4.1.1). Catalysed by alanine dehydrogenase: ald (HC251_05220).
- 2-Oxosuccinamate => Oxaloacetate. 2-Oxosuccinamate + H2O <=> Oxaloacetate + Ammonia (R00348, EC 3.5.1.3). Catalysed by omega-amidase: HC251_02440.
- L-Aspartate <=> Oxaloacetate. L-Aspartate + 2-Oxoglutarate <=> Oxaloacetate + L-Glutamate (R00355, EC 2.6.1.1). Catalysed by aspartate aminotransferase: HC251_20235.
- L-Aspartate => Oxaloacetate. L-Aspartate + H2O + Oxygen <=> Oxaloacetate + Ammonia + Hydrogen peroxide (R00357, EC 1.4.3.16). Catalysed by L-aspartate oxidase: nadB (HC251_20695).
- L-Aspartate <=> L-Asparagine. ATP + L-Aspartate + L-Glutamine + H2O <=> AMP + Diphosphate + L-Asparagine + L-Glutamate (R00578, EC 6.3.5.4). Catalysed by asparagine synthase (glutamine-hydrolysing): HC251_16775.
- L-Aspartate => N6-(1,2-Dicarboxyethyl)-AMP. GTP + IMP + L-Aspartate <=> GDP + Orthophosphate + N6-(1,2-Dicarboxyethyl)-AMP (R01135, EC 6.3.4.4). Catalysed by adenylosuccinate synthase: HC251_01335.
- N6-(1,2-Dicarboxyethyl)-AMP => Fumarate. N6-(1,2-Dicarboxyethyl)-AMP <=> Fumarate + AMP (R01083, EC 4.3.2.2). Catalysed by adenylosuccinate lyase: HC251_01385.
- L-Aspartate => N-Carbamoyl-L-aspartate. Carbamoyl phosphate + L-Aspartate <=> Orthophosphate + N-Carbamoyl-L-aspartate (R01397, EC 2.1.3.2). Catalysed by aspartate carbamoyltransferase catalytic subunit: HC251_03325.
- L-Aspartate => N-(L-Arginino)succinate. ATP + L-Citrulline + L-Aspartate <=> AMP + Diphosphate + N-(L-Arginino)succinate (R01954, EC 6.3.4.5). Catalysed by argininosuccinate synthase: HC251_11785.
- N-(L-Arginino)succinate => Fumarate. N-(L-Arginino)succinate <=> Fumarate + L-Arginine (R01086, EC 4.3.2.1). Catalysed by argininosuccinate lyase: argH (HC251_11780).
